Methane metabolism in Bacillus velezensis AS433
Subsystem of AGORA2 Bacillus velezensis AS433, a genome-scale metabolic model of Bacillus velezensis AS433, version 2.01. It holds 3 reactions and 2 genes.

1. D-arabino-3-Hexulose 6-phosphate formaldehyde-lyase (AB6P3HXLL), EC 4.1.2.43
   formaldehyde + D-ribulose 5-phosphate(2-) <-> D-arabino-6-Phospho-hex-3-ulose  (cytosol)
   Genes: Bacillus_velezensis_AS433__.RAST.CDS.325

2. 6-phospho-3-hexuloisomerase (6P3HXI), EC 5.3.1.27
   D-arabino-6-Phospho-hex-3-ulose <-> D-Fructose 6-phosphate  (cytosol)
   Genes: Bacillus_velezensis_AS433__.RAST.CDS.324

3. aldehyde dehydrogenase (formaldehyde, NAD) (ALDD1), EC 1.2.1.46
   formaldehyde + Water + Nicotinamide adenine dinucleotide -> Formate + 2 proton + Nicotinamide adenine dinucleotide - reduced  (cytosol)